Organism: Selaginella moellendorffii
Source: MapMan bin assignment (PLAZA 5.0)

Biogenesis GTPase (1):
SMO164G0173

MapMan bin: Protein biosynthesis > organelle machinery > mitochondrial ribosome > mitochondrial ribosome-associated proteins
Identifier: 17.7.1.3
Parent bin: Protein biosynthesis > organelle machinery > mitochondrial ribosome
Child terms with annotated genes: Protein biosynthesis > organelle machinery > mitochondrial ribosome > mitochondrial ribosome-associated proteins > ribosome biogenesis GTPase (SIN2) (1)
